Organism: Acetobacter senegalensis. Proteins placed by automatic annotation (unreviewed entries).

Sub-pathway: UDP-alpha-D-glucuronate from UDP-alpha-D-glucose
Step 1 of 1: UDP-glucose 6-dehydrogenase (EC 1.1.1.22). Genes: ugd (ASN_2919, A0A0U5FQW0)
  UDP-alpha-D-glucose + 2 NAD(+) + H2O = UDP-alpha-D-glucuronate + 2 NADH + 3 H(+) [RHEA:23596]

Pathway: UDP-alpha-D-glucuronate biosynthesis (nucleotide-sugar biosynthesis) in Acetobacter senegalensis.
